MapMan bin: Protein biosynthesis > ribosome biogenesis > small ribosomal subunit (SSU) > SSU processome > pre-40S ribosomal subunit nuclear assembly > UtpB module > assembly factor (UTP21)
Species: Oryza sativa Japonica Group
Database: MapMan bin assignment (MapMan store resource 541)
Identifier: 17.1.3.2.1.3.2
Parent bin: Protein biosynthesis > ribosome biogenesis > small ribosomal subunit (SSU) > SSU processome > pre-40S ribosomal subunit nuclear assembly > UtpB module

Genes assigned to this bin (1):
- LOC9270402 (U3 small nucleolar RNA-associated protein 21 homolog)
